# DNA damage response > interstrand crosslink (ICL) repair > dsDNA helicase (FANCJ)

Organism: Avicennia marina
Source: MapMan bin assignment (PLAZA 5.0)

Genes assigned to this bin (2):
- MSTRG.986
- MSTRG.987

Identifier: 14.8.2
Parent bin: DNA damage response > interstrand crosslink (ICL) repair
